Organism: Callithrix jacchus

Receptors in cell-cell communication lists:
IFNLR1: listed by ConnectomeDB2025; inferred from the human pair; PMID 12469119
IL10RB: listed by ConnectomeDB2025; inferred from the human pair; PMID 12469119

Ligand: IFNL1